Organism: Trichoderma citrinoviride. Proteins placed by automatic annotation (unreviewed entries).

Sub-pathway: D-glyceraldehyde 3-phosphate and glycerone phosphate from D-glucose
Step 1 of 4: hexokinase (EC 2.7.1.1). Genes: BBK36DRAFT_1195987 (A0A2T4BDD1)
  a D-hexose + ATP = a D-hexose 6-phosphate + ADP + H(+) [RHEA:22740]
  D-fructose + ATP = D-fructose 6-phosphate + ADP + H(+) [RHEA:16125]
Step 2 of 4: glucose-6-phosphate isomerase (EC 5.3.1.9). Genes: pgi (BBK36DRAFT_1142838, A0A2T4B6F8)
  alpha-D-glucose 6-phosphate = beta-D-fructose 6-phosphate [RHEA:11816]
Step 3 of 4: 6-phosphofructokinase (EC 2.7.1.11). Genes: BBK36DRAFT_1134760 (A0A2T4BF01)
  beta-D-fructose 6-phosphate + ATP = beta-D-fructose 1,6-bisphosphate + ADP + H(+) [RHEA:16109]
Step 4 of 4: fructose-bisphosphate aldolase (EC 4.1.2.13). Genes: BBK36DRAFT_1164422 (A0A2T4B8I0), BBK36DRAFT_1133013 (A0A2T4BHX7)
  beta-D-fructose 1,6-bisphosphate = D-glyceraldehyde 3-phosphate + dihydroxyacetone phosphate [RHEA:14729]

Sub-pathway: D-glyceraldehyde 3-phosphate from glycerone phosphate
Step 1 of 1: triose-phosphate isomerase (EC 5.3.1.1). Genes: BBK36DRAFT_1159821 (A0A2T4B8Z1), BBK36DRAFT_1159407 (A0A2T4BAL5)
  D-glyceraldehyde 3-phosphate = dihydroxyacetone phosphate [RHEA:18585]

Sub-pathway: pyruvate from D-glyceraldehyde 3-phosphate
Step 1 of 5: glyceraldehyde-3-phosphate dehydrogenase (phosphorylating) (EC 1.2.1.12); glyceraldehyde-3-phosphate dehydrogenase (NAD(P)(+)) (phosphorylating) (EC 1.2.1.59). Genes: BBK36DRAFT_1133170 (A0A2T4BDW4)
  D-glyceraldehyde 3-phosphate + phosphate + NAD(+) = (2R)-3-phospho-glyceroyl phosphate + NADH + H(+) [RHEA:10300]
Step 3 of 5: phosphoglycerate mutase (2,3-diphosphoglycerate-dependent) (EC 5.4.2.11); phosphoglycerate mutase (2,3-diphosphoglycerate-independent) (EC 5.4.2.12). Genes: BBK36DRAFT_1136685 (A0A2T4AY26)
  (2R)-2-phosphoglycerate = (2R)-3-phosphoglycerate [RHEA:15901]
Step 4 of 5: phosphopyruvate hydratase (EC 4.2.1.11). Genes: BBK36DRAFT_1142923 (A0A2T4B421)
  (2R)-2-phosphoglycerate = phosphoenolpyruvate + H2O [RHEA:10164]
Step 5 of 5: pyruvate kinase (EC 2.7.1.40). Genes: BBK36DRAFT_1135566 (A0A2T4B9B3)
  pyruvate + ATP = phosphoenolpyruvate + ADP + H(+) [RHEA:18157]

Not placed at a step:
Other members. Genes: BBK36DRAFT_1157193 (A0A2T4BI22), BBK36DRAFT_1165301 (A0A2T4BNC7)

Pathway: glycolysis (carbohydrate degradation) in Trichoderma citrinoviride.
